A KEGG organism pathway
Organism: Psychrobacter cibarius (Prokaryotes > Bacteria > other Gammaproteobacteria > Psychrobacter)
The steps and any description are KEGG's general ones. This genome's genes are matched to them by orthology.

Reaction sequence 1
1) 5-Phospho-alpha-D-ribose 1-diphosphate + L-Glutamine => 5-Phosphoribosylamine. 5-Phosphoribosylamine + Diphosphate + L-Glutamate <=> L-Glutamine + 5-Phospho-alpha-D-ribose 1-diphosphate + H2O (R01072, EC 2.4.2.14). Catalysed by amidophosphoribosyltransferase: purF (Q6344_05710).
2) 5-Phosphoribosylamine => 5'-Phosphoribosylglycinamide. ATP + 5-Phosphoribosylamine + Glycine <=> ADP + Orthophosphate + 5'-Phosphoribosylglycinamide (R04144, EC 6.3.4.13). Catalysed by phosphoribosylamine---glycine ligase: purD (Q6344_07285).
3) 5'-Phosphoribosylglycinamide => 5'-Phosphoribosyl-N-formylglycinamide. 10-Formyltetrahydrofolate + 5'-Phosphoribosylglycinamide <=> Tetrahydrofolate + 5'-Phosphoribosyl-N-formylglycinamide (R04325, EC 2.1.2.2). Catalysed by phosphoribosylglycinamide formyltransferase 1: purN (Q6344_10975).
4) 5'-Phosphoribosyl-N-formylglycinamide => 2-(Formamido)-N1-(5'-phosphoribosyl)acetamidine. ATP + 5'-Phosphoribosyl-N-formylglycinamide + L-Glutamine + H2O <=> ADP + Orthophosphate + 2-(Formamido)-N1-(5'-phosphoribosyl)acetamidine + L-Glutamate (R04463, EC 6.3.5.3). Catalysed by phosphoribosylformylglycinamidine synthase: purL (Q6344_01280).
5) 2-(Formamido)-N1-(5'-phosphoribosyl)acetamidine => Aminoimidazole ribotide. ATP + 2-(Formamido)-N1-(5'-phosphoribosyl)acetamidine <=> ADP + Orthophosphate + Aminoimidazole ribotide (R04208, EC 6.3.3.1). Catalysed by phosphoribosylformylglycinamidine cyclo-ligase: purM (Q6344_10970).
6) Aminoimidazole ribotide => 5-Carboxyamino-1-(5-phospho-D-ribosyl)imidazole. ATP + Aminoimidazole ribotide + HCO3- <=> ADP + Orthophosphate + 5-Carboxyamino-1-(5-phospho-D-ribosyl)imidazole (R07404, EC 6.3.4.18). Catalysed by 5-(carboxyamino)imidazole ribonucleotide synthase: Q6344_01805.
7) 5-Carboxyamino-1-(5-phospho-D-ribosyl)imidazole <=> 1-(5-Phospho-D-ribosyl)-5-amino-4-imidazolecarboxylate (R07405, EC 5.4.99.18). Catalysed by 5-(carboxyamino)imidazole ribonucleotide mutase: purE (Q6344_01810).
8) 1-(5-Phospho-D-ribosyl)-5-amino-4-imidazolecarboxylate <=> 1-(5'-Phosphoribosyl)-5-amino-4-(N-succinocarboxamide)-imidazole. ATP + 1-(5-Phospho-D-ribosyl)-5-amino-4-imidazolecarboxylate + L-Aspartate <=> ADP + Orthophosphate + 1-(5'-Phosphoribosyl)-5-amino-4-(N-succinocarboxamide)-imidazole (R04591, EC 6.3.2.6). Catalysed by phosphoribosylaminoimidazole-succinocarboxamide synthase: Q6344_00960.
9) 1-(5'-Phosphoribosyl)-5-amino-4-(N-succinocarboxamide)-imidazole <=> 1-(5'-Phosphoribosyl)-5-amino-4-imidazolecarboxamide. 1-(5'-Phosphoribosyl)-5-amino-4-(N-succinocarboxamide)-imidazole <=> Fumarate + 1-(5'-Phosphoribosyl)-5-amino-4-imidazolecarboxamide (R04559, EC 4.3.2.2). Catalysed by adenylosuccinate lyase: purB (Q6344_05940).
10) 1-(5'-Phosphoribosyl)-5-amino-4-imidazolecarboxamide => 1-(5'-Phosphoribosyl)-5-formamido-4-imidazolecarboxamide. 10-Formyltetrahydrofolate + 1-(5'-Phosphoribosyl)-5-amino-4-imidazolecarboxamide <=> Tetrahydrofolate + 1-(5'-Phosphoribosyl)-5-formamido-4-imidazolecarboxamide (R04560, EC 2.1.2.3). Catalysed by phosphoribosylaminoimidazolecarboxamide formyltransferase / IMP cyclohydrolase: purH (Q6344_04355).
11) 1-(5'-Phosphoribosyl)-5-formamido-4-imidazolecarboxamide <=> IMP. IMP + H2O <=> 1-(5'-Phosphoribosyl)-5-formamido-4-imidazolecarboxamide (R01127, EC 3.5.4.10). Catalysed by phosphoribosylaminoimidazolecarboxamide formyltransferase / IMP cyclohydrolase: purH.

Reaction sequence 2 (genes listed for only part of it)
1) AMP => IMP. Reaction R00181. No gene is listed for this step.
2) IMP => Inosine. IMP + H2O <=> Inosine + Orthophosphate (R01126, EC 3.1.3.5). Catalysed by 5'-nucleotidase: Q6344_13215; 5'/3'-nucleotidase: surE (Q6344_03885).
3) From the substrate of step 1: AMP => Adenosine. AMP + H2O <=> Adenosine + Orthophosphate (R00183, EC 3.1.3.5). Catalysed by 5'-nucleotidase: Q6344_13215; 5'/3'-nucleotidase: surE.
4) Adenosine => Inosine. Adenosine + H2O <=> Inosine + Ammonia (R01560, EC 3.5.4.4). Catalysed by purine-nucleoside/S-methyl-5'-thioadenosine phosphorylase / adenosine deaminase: Q6344_05865.
5) Inosine <=> Hypoxanthine. Inosine + Orthophosphate <=> Hypoxanthine + alpha-D-Ribose 1-phosphate (R01863, EC 2.4.2.1). Catalysed by purine-nucleoside/S-methyl-5'-thioadenosine phosphorylase / adenosine deaminase: Q6344_05865; purine/pyrimidine-nucleoside phosphorylase: Q6344_00370, Q6344_08780.
6) Hypoxanthine => Xanthine. Hypoxanthine + NAD+ + H2O <=> Xanthine + NADH + H+ (R01768, EC 1.17.1.4). Catalysed by xanthine dehydrogenase YagR molybdenum-binding subunit: Q6344_11430; xanthine dehydrogenase YagS FAD-binding subunit: Q6344_11435; xanthine dehydrogenase YagT iron-sulfur-binding subunit: Q6344_11440.
7) Xanthine => Urate. Xanthine + NAD+ + H2O <=> Urate + NADH + H+ (R02103, EC 1.17.1.4). Catalysed by xanthine dehydrogenase YagR molybdenum-binding subunit: Q6344_11430; xanthine dehydrogenase YagS FAD-binding subunit: Q6344_11435; xanthine dehydrogenase YagT iron-sulfur-binding subunit: Q6344_11440.

Reaction sequence 3
1) IMP => Xanthosine 5'-phosphate. IMP + NAD+ + H2O <=> Xanthosine 5'-phosphate + NADH + H+ (R01130, EC 1.1.1.205). Catalysed by IMP dehydrogenase: guaB (Q6344_08045).
2) Xanthosine 5'-phosphate => GMP. ATP + Xanthosine 5'-phosphate + Ammonia <=> AMP + Diphosphate + GMP (R01230, EC 6.3.5.2). Catalysed by GMP synthase (glutamine-hydrolysing): guaA (Q6344_00070). Alternatively: ATP + Xanthosine 5'-phosphate + L-Glutamine + H2O <=> AMP + Diphosphate + GMP + L-Glutamate (R01231, EC 6.3.5.2). Catalysed by GMP synthase (glutamine-hydrolysing): guaA.
3) GMP <=> GDP. ATP + GMP <=> ADP + GDP (R00332, EC 2.7.4.8). Catalysed by guanylate kinase: gmk (Q6344_11855).
4) GDP <=> GTP. ATP + GDP <=> ADP + GTP (R00330, EC 2.7.4.6). Catalysed by nucleoside-diphosphate kinase: ndk (Q6344_03825).

Reaction sequence 4
1) IMP => N6-(1,2-Dicarboxyethyl)-AMP. GTP + IMP + L-Aspartate <=> GDP + Orthophosphate + N6-(1,2-Dicarboxyethyl)-AMP (R01135, EC 6.3.4.4). Catalysed by adenylosuccinate synthase: Q6344_03815.
2) N6-(1,2-Dicarboxyethyl)-AMP => AMP. N6-(1,2-Dicarboxyethyl)-AMP <=> Fumarate + AMP (R01083, EC 4.3.2.2). Catalysed by adenylosuccinate lyase: purB.
3) AMP <=> ADP. ATP + AMP <=> 2 ADP (R00127, EC 2.7.4.3). Catalysed by adenylate kinase: adk (Q6344_10105).
4) ADP <=> ATP. ATP + NDP <=> ADP + Nucleoside triphosphate (R00331, EC 2.7.4.6). Catalysed by nucleoside-diphosphate kinase: ndk.

Reaction sequence 5
1) ADP => dADP. dADP + Thioredoxin disulfide + H2O <=> Thioredoxin + ADP (R02017, EC 1.17.4.1). Catalysed by ribonucleoside-diphosphate reductase alpha chain: nrdA (Q6344_05810); ribonucleoside-diphosphate reductase beta chain: nrdB (Q6344_05780).
2) dADP <=> dATP. ATP + dADP <=> ADP + dATP (R01137, EC 2.7.4.6). Catalysed by nucleoside-diphosphate kinase: ndk.
3) New starting compound: GDP => dGDP. dGDP + Thioredoxin disulfide + H2O <=> GDP + Thioredoxin (R02019, EC 1.17.4.1). Catalysed by ribonucleoside-diphosphate reductase alpha chain: nrdA; ribonucleoside-diphosphate reductase beta chain: nrdB.
4) dGDP <=> dGTP. ATP + dGDP <=> ADP + dGTP (R01857, EC 2.7.4.6). Catalysed by nucleoside-diphosphate kinase: ndk.
5) New starting compound: CDP => dCDP. dCDP + Thioredoxin disulfide + H2O <=> Thioredoxin + CDP (R02024, EC 1.17.4.1). Catalysed by ribonucleoside-diphosphate reductase alpha chain: nrdA; ribonucleoside-diphosphate reductase beta chain: nrdB.
6) dCDP => dCTP. ATP + dCDP <=> ADP + dCTP (R02326, EC 2.7.4.6). Catalysed by nucleoside-diphosphate kinase: ndk.
7) New starting compound: UDP => dUDP. dUDP + Thioredoxin disulfide + H2O <=> Thioredoxin + UDP (R02018, EC 1.17.4.1). Catalysed by ribonucleoside-diphosphate reductase alpha chain: nrdA; ribonucleoside-diphosphate reductase beta chain: nrdB.
8) dUDP => dUTP. ATP + dUDP <=> ADP + dUTP (R02331, EC 2.7.4.6). Catalysed by nucleoside-diphosphate kinase: ndk.

Reaction sequence 6 (genes listed for only part of it)
1) Xanthine => Urate. Reaction R02103 (Q6344_11430, Q6344_11435, Q6344_11440), as in step 7 of reaction sequence 2.
2) Urate => 5-Hydroxyisourate. Reaction R02106 or R09514. No gene is listed for this step.
3) 5-Hydroxyisourate => 5-Hydroxy-2-oxo-4-ureido-2,5-dihydro-1H-imidazole-5-carboxylate. 5-Hydroxyisourate + H2O <=> 5-Hydroxy-2-oxo-4-ureido-2,5-dihydro-1H-imidazole-5-carboxylate (R06601, EC 3.5.2.17). Catalysed by 5-hydroxyisourate hydrolase: uraH (Q6344_02405), uraH (Q6344_11280).
4) 5-Hydroxy-2-oxo-4-ureido-2,5-dihydro-1H-imidazole-5-carboxylate => (S)-Allantoin. 5-Hydroxy-2-oxo-4-ureido-2,5-dihydro-1H-imidazole-5-carboxylate <=> (S)-Allantoin + CO2 (R06604, EC 4.1.1.97). Catalysed by 2-oxo-4-hydroxy-4-carboxy-5-ureidoimidazoline decarboxylase: uraD (Q6344_11275).
5) (S)-Allantoin <=> Allantoate. (S)-Allantoin + H2O <=> Allantoate (R02425, EC 3.5.2.5). Catalysed by allantoinase: puuE (Q6344_11290).
6) Allantoate <=> Urea. Reaction R02422. No gene is listed for this step.

Reaction sequence 7 (genes listed for only part of it)
1) GMP => Guanosine. GMP + H2O <=> Guanosine + Orthophosphate (R01227, EC 3.1.3.5). Catalysed by 5'-nucleotidase: Q6344_13215; 5'/3'-nucleotidase: surE.
2) Guanosine <=> Guanine. Guanosine + Orthophosphate <=> Guanine + alpha-D-Ribose 1-phosphate (R02147, EC 2.4.2.1). Catalysed by purine-nucleoside/S-methyl-5'-thioadenosine phosphorylase / adenosine deaminase: Q6344_05865; purine/pyrimidine-nucleoside phosphorylase: Q6344_00370, Q6344_08780.
3) Guanine => Xanthine. Reaction R01676. No gene is listed for this step.
4) Xanthine => Urate. Reaction R02103 (Q6344_11430, Q6344_11435, Q6344_11440), as in step 7 of reaction sequence 2.

Further reactions
- D-Ribose 5-phosphate => 5-Phospho-alpha-D-ribose 1-diphosphate. ATP + D-Ribose 5-phosphate <=> AMP + 5-Phospho-alpha-D-ribose 1-diphosphate (R01049, EC 2.7.6.1). Catalysed by ribose-phosphate pyrophosphokinase: Q6344_01105.
- 1-(5'-Phosphoribosyl)-5-amino-4-imidazolecarboxamide <=> 5-Amino-4-imidazolecarboxyamide. 1-(5'-Phosphoribosyl)-5-amino-4-imidazolecarboxamide + Diphosphate <=> 5-Amino-4-imidazolecarboxyamide + 5-Phospho-alpha-D-ribose 1-diphosphate (R04378, EC 2.4.2.7). Catalysed by adenine phosphoribosyltransferase: Q6344_06265.
- Adenine => Hypoxanthine. Adenine + H2O <=> Hypoxanthine + Ammonia (R01244, EC 3.5.4.2). Catalysed by adenine deaminase: Q6344_02730.
- Hypoxanthine => IMP. IMP + Diphosphate <=> Hypoxanthine + 5-Phospho-alpha-D-ribose 1-diphosphate (R01132, EC 2.4.2.8). Catalysed by hypoxanthine phosphoribosyltransferase: Q6344_06940.
- dAMP <=> dADP. ATP + dAMP <=> ADP + dADP (R01547, EC 2.7.4.3). Catalysed by adenylate kinase: adk.
- dAMP <=> Deoxyadenosine. dAMP + H2O <=> Deoxyadenosine + Orthophosphate (R02088, EC 3.1.3.5). Catalysed by 5'-nucleotidase: Q6344_13215; 5'/3'-nucleotidase: surE.
- AMP <=> Adenine. AMP + Diphosphate <=> Adenine + 5-Phospho-alpha-D-ribose 1-diphosphate (R00190, EC 2.4.2.7). Catalysed by adenine phosphoribosyltransferase: Q6344_06265.
- Adenosine <=> Adenine. Adenosine + Orthophosphate <=> Adenine + alpha-D-Ribose 1-phosphate (R01561, EC 2.4.2.1). Catalysed by purine-nucleoside/S-methyl-5'-thioadenosine phosphorylase / adenosine deaminase: Q6344_05865; purine/pyrimidine-nucleoside phosphorylase: Q6344_00370, Q6344_08780.
- Xanthine => Xanthosine 5'-phosphate. Xanthosine 5'-phosphate + Diphosphate <=> Xanthine + 5-Phospho-alpha-D-ribose 1-diphosphate (R02142, EC 2.4.2.8). Catalysed by hypoxanthine phosphoribosyltransferase: Q6344_06940.
- Xanthosine 5'-phosphate => Xanthosine. Xanthosine 5'-phosphate + H2O <=> Xanthosine + Orthophosphate (R02719, EC 3.1.3.5). Catalysed by 5'-nucleotidase: Q6344_13215; 5'/3'-nucleotidase: surE.
- Xanthosine <=> Xanthine. Xanthosine + Orthophosphate <=> Xanthine + alpha-D-Ribose 1-phosphate (R02297, EC 2.4.2.1). Catalysed by purine/pyrimidine-nucleoside phosphorylase: Q6344_00370, Q6344_08780.
- (S)-Ureidoglycine => (S)-Ureidoglycolate. (S)-Ureidoglycine + H2O <=> (S)-Ureidoglycolate + Ammonia (R05554, EC 3.5.3.26). Catalysed by (S)-ureidoglycine aminohydrolase: Q6344_11295.
- (S)-Ureidoglycolate <=> Urea + Glyoxylate. (S)-Ureidoglycolate <=> Glyoxylate + Urea (R00776, EC 4.3.2.3). Catalysed by ureidoglycolate lyase: Q6344_11300.
- Urea => HCO3- + Ammonia. Urea + 2 H2O <=> HCO3- + 2 Ammonia (R13420, EC 3.5.1.5). Catalysed by urease subunit alpha: ureC (Q6344_06545); urease subunit gamma: ureA (Q6344_06550).
- P1,P4-Bis(5'-adenosyl)tetraphosphate => ADP. P1,P4-Bis(5'-adenosyl)tetraphosphate + H2O <=> 2 ADP (R00125, EC 3.6.1.41). Catalysed by bis(5'-nucleosyl)-tetraphosphatase (symmetrical): Q6344_07595.
- ATP => AMP. ATP + H2O <=> AMP + Diphosphate (R00087, EC 3.6.1.9). Catalysed by nucleoside triphosphate diphosphatase: mazG (Q6344_00740).
- ATP => 3',5'-Cyclic AMP. ATP <=> 3',5'-Cyclic AMP + Diphosphate (R00089, EC 4.6.1.1). Catalysed by adenylate cyclase: Q6344_04300.
- 3',5'-Cyclic AMP => AMP. 3',5'-Cyclic AMP + H2O <=> AMP (R00191, EC 3.1.4.53). Catalysed by 3',5'-cyclic-AMP phosphodiesterase: Q6344_13685.
- Guanine => GMP. GMP + Diphosphate <=> Guanine + 5-Phospho-alpha-D-ribose 1-diphosphate (R01229, EC 2.4.2.8). Catalysed by hypoxanthine phosphoribosyltransferase: Q6344_06940.
- dGTP => dGMP. dGTP + H2O <=> dGMP + Diphosphate (R01855, EC 3.6.1.-). Catalysed by XTP/dITP diphosphohydrolase: rdgB (Q6344_13070).
- dGMP <=> Deoxyguanosine. dGMP + H2O <=> Deoxyguanosine + Orthophosphate (R01968, EC 3.1.3.5). Catalysed by 5'-nucleotidase: Q6344_13215; 5'/3'-nucleotidase: surE.
- dGMP <=> dGDP. ATP + dGMP <=> ADP + dGDP (R02090, EC 2.7.4.8). Catalysed by guanylate kinase: gmk.
- N6-Succino-2-amino-2'-deoxyadenylate => dZMP. N6-Succino-2-amino-2'-deoxyadenylate <=> dZMP + Fumarate (R12851, EC 4.3.2.2). Catalysed by adenylosuccinate lyase: purB.
- dZMP => dZDP. dZMP + ATP <=> dZDP + ADP (R12852, EC 2.7.4.8). Catalysed by guanylate kinase: gmk.
- dZDP => dZTP. dZDP + ATP <=> dZTP + ADP (R12853, EC 2.7.4.6). Catalysed by nucleoside-diphosphate kinase: ndk.
- dGTP => Deoxyguanosine. dGTP + H2O <=> Deoxyguanosine + Triphosphate (R01856, EC 3.1.5.1). Catalysed by dGTPase: Q6344_05185.
- GTP => GMP. GTP + H2O <=> GMP + Diphosphate (R00426, EC 3.6.1.9). Catalysed by nucleoside triphosphate diphosphatase: mazG.
- GTP => Guanosine 3'-diphosphate 5'-triphosphate. ATP + GTP <=> AMP + Guanosine 3'-diphosphate 5'-triphosphate (R00429, EC 2.7.6.5). Catalysed by GTP pyrophosphokinase: Q6344_02255; GTP diphosphokinase / guanosine-3',5'-bis(diphosphate) 3'-diphosphatase: Q6344_11865.
- Guanosine 3'-diphosphate 5'-triphosphate <=> Guanosine 3',5'-bis(diphosphate). Guanosine 3'-diphosphate 5'-triphosphate + H2O <=> Guanosine 3',5'-bis(diphosphate) + Orthophosphate (R03409, EC 3.6.1.11, 3.6.1.40). Catalysed by exopolyphosphatase / guanosine-5'-triphosphate,3'-diphosphate pyrophosphatase: ppx (Q6344_01035).
- Guanosine 3',5'-bis(diphosphate) <=> GDP. Guanosine 3',5'-bis(diphosphate) + H2O <=> GDP + Diphosphate (R00336, EC 3.1.7.2). Catalysed by GTP diphosphokinase / guanosine-3',5'-bis(diphosphate) 3'-diphosphatase: Q6344_11865.
- GTP => 3',5'-Cyclic GMP. GTP <=> 3',5'-Cyclic GMP + Diphosphate (R00434, EC 4.6.1.1). Catalysed by adenylate cyclase: Q6344_04300.
- IDP <=> ITP. ATP + IDP <=> ADP + ITP (R00722, EC 2.7.4.6). Catalysed by nucleoside-diphosphate kinase: ndk.
- ITP => IMP. ITP + H2O <=> IMP + Diphosphate (R00720, EC 3.6.1.66). Catalysed by XTP/dITP diphosphohydrolase: rdgB; nucleoside triphosphate diphosphatase: mazG.
- alpha-D-Ribose 1-phosphate <=> D-Ribose 5-phosphate (R01057, EC 5.4.2.2). Catalysed by phosphomannomutase / phosphoglucomutase: Q6344_03475.
- XTP => Xanthosine 5'-phosphate. XTP + H2O <=> Xanthosine 5'-phosphate + Diphosphate (R02720, EC 3.6.1.66). Catalysed by XTP/dITP diphosphohydrolase: rdgB.
- dIDP <=> dITP. ATP + dIDP <=> ADP + dITP (R03530, EC 2.7.4.6). Catalysed by nucleoside-diphosphate kinase: ndk.
- dITP => 2'-Deoxyinosine 5'-phosphate. dITP + H2O <=> 2'-Deoxyinosine 5'-phosphate + Diphosphate (R03531, EC 3.6.1.66). Catalysed by XTP/dITP diphosphohydrolase: rdgB.
- 3'-AMP => Adenosine. 3'-AMP + H2O <=> Adenosine + Orthophosphate (R01562, EC 3.1.3.6). Catalysed by 5'/3'-nucleotidase: surE.
- Guanosine 3'-phosphate => Guanosine. Guanosine 3'-phosphate + H2O <=> Guanosine + Orthophosphate (R02148, EC 3.1.3.6). Catalysed by 5'/3'-nucleotidase: surE.
- Sulfate => Adenylyl sulfate. ATP + Sulfate <=> Diphosphate + Adenylyl sulfate (R00529, EC 2.7.7.4). Catalysed by sulfate adenylyltransferase: sat (Q6344_07230).

This pathway is Purine metabolism - Psychrobacter cibarius.
KEGG pathway pcia00230
Class: Metabolism > Nucleotide metabolism

Modules complete in this genome
- De novo purine biosynthesis, PRPP + glutamine => IMP (M00048)
- Adenine ribonucleotide biosynthesis, IMP => ADP,ATP (M00049)
- Guanine ribonucleotide biosynthesis, IMP => GDP,GTP (M00050)
- Deoxyribonucleotide biosynthesis, ADP/GDP/CDP/UDP => dATP/dGTP/dCTP/dUTP (M00053)
- PRPP biosynthesis, ribose-5P => PRPP (M00005)
- Adenine ribonucleotide degradation, AMP => Urate (M00958)
